Organism: Aliirhizobium wenxiniae. Proteins placed by automatic annotation (unreviewed entries).

Member: aldose 1-epimerase (EC 5.1.3.3). Genes: HNQ72_004077 (A0A7W9Y919)
  alpha-D-glucose = beta-D-glucose [RHEA:10264]

Pathway: hexose metabolism (carbohydrate metabolism) in Aliirhizobium wenxiniae.
